Pathway: Starch and sucrose metabolism - Dechloromonas sp. HYN0024
KEGG pathway dey00500
Organism: Dechloromonas sp. HYN0024 (Prokaryotes > Bacteria > Betaproteobacteria > Dechloromonas)
The steps and any description are KEGG's general ones. This genome's genes are matched to them by orthology.
Class: Metabolism > Carbohydrate metabolism

Reactions
- D-Glucose 1-phosphate => UDP-glucose. UTP + D-Glucose 1-phosphate <=> Diphosphate + UDP-glucose (R00289, EC 2.7.7.9). Catalysed by UTP--glucose-1-phosphate uridylyltransferase: galU (HYN24_08650), galU (HYN24_08765).
- D-Glucose 1-phosphate <=> D-Glucose 6-phosphate (R08639, EC 5.4.2.2). Catalysed by phosphomannomutase / phosphoglucomutase: HYN24_11910.
- D-Glucose 6-phosphate <=> D-Fructose 6-phosphate (R00771, EC 5.3.1.9). Catalysed by glucose-6-phosphate isomerase: HYN24_02525.
- D-Fructose => D-Fructose 6-phosphate. ATP + D-Fructose <=> ADP + D-Fructose 6-phosphate (R00760, EC 2.7.1.4). Catalysed by fructokinase: HYN24_00175.
